# O-Antigen nucleotide sugar biosynthesis - Scardovia inopinata
KEGG pathway sij00541
Organism: Scardovia inopinata (Prokaryotes > Bacteria > Actinomycetota > Scardovia)
Derived from the reference map by orthology, which does not show that the pathway is active here.
Class: Metabolism > Glycan biosynthesis and metabolism

[Reactions]
- dTDP-glucose => dTDP-4-oxo-6-deoxy-D-glucose. dTDP-glucose <=> dTDP-4-oxo-6-deoxy-D-glucose + H2O (R06513, EC 4.2.1.46). Catalysed by dTDP-glucose 4,6-dehydratase: SCIP_1166.
- D-Mannose 1-phosphate <=> GDP-mannose. GTP + D-Mannose 1-phosphate <=> Diphosphate + GDP-mannose (R00885, EC 2.7.7.13). Catalysed by mannose-1-phosphate guanylyltransferase: SCIP_1274.
- D-Glucose 1-phosphate <=> UDP-glucose. UTP + D-Glucose 1-phosphate <=> Diphosphate + UDP-glucose (R00289, EC 2.7.7.9). Catalysed by UTP--glucose-1-phosphate uridylyltransferase: SCIP_0699.
- N-Acetyl-alpha-D-glucosamine 1-phosphate => UDP-N-acetyl-alpha-D-glucosamine. UTP + N-Acetyl-alpha-D-glucosamine 1-phosphate <=> Diphosphate + UDP-N-acetyl-alpha-D-glucosamine (R00416, EC 2.7.7.23). Catalysed by bifunctional UDP-N-acetylglucosamine pyrophosphorylase / glucosamine-1-phosphate N-acetyltransferase: SCIP_0949.
